Isopentenyl diphosphate biosynthesis via mevalonate pathway in Lachnellula subtilissima

Class: Isoprenoid biosynthesis. Proteins placed by automatic annotation (unreviewed entries).

Sub-pathway: isopentenyl diphosphate from (R)-mevalonate
Step 1 of 3: mevalonate kinase (EC 2.7.1.36). Genes: ERG12 (LSUB1_G008348, A0A8H8RCR7)
  (R)-mevalonate + ATP = (R)-5-phosphomevalonate + ADP + H(+) [RHEA:17065]
Step 3 of 3: diphosphomevalonate decarboxylase (EC 4.1.1.33). Genes: MVD1 (LSUB1_G000987, A0A8H8UDQ5)
  (R)-5-diphosphomevalonate + ATP = isopentenyl diphosphate + ADP + CO2 + phosphate [RHEA:23732]

Not placed at a step:
Other members. Genes: Aprt (LSUB1_G008063, A0A8H8RF69)
